Photosynthesis > photophosphorylation > photosystem I > assembly and maintenance > assembly factor (PSA2)
Petunia axillaris, MapMan bin assignment (PLAZA 5.0)

Identifier: 1.1.4.3.7
Parent bin: Photosynthesis > photophosphorylation > photosystem I > assembly and maintenance

Genes assigned to this bin (1):
- Peaxi162Scf00441g00213
